# SLC2A4
Organism: Homo sapiens
Evidence: text mining, prediction, high-throughput screens or automatic expansion of pathway diagrams; not curated as such by hand
Identifier: P14672
Protein name: Solute carrier family 2, facilitated glucose transporter member 4

Text-mined or predicted regulation:
- NFKB1 complex induces transcription of SLC2A4 [ExTRI; PMID 22713545, 22735681, 23167795, 23462193]
- NFKB1+NFKB2 complex induces transcription of SLC2A4 [ExTRI; PMID 22713545, 22735681, 23167795, 23462193]
- NFKB1+REL complex induces transcription of SLC2A4 [ExTRI; PMID 22713545, 22735681, 23167795, 23462193]
- NFKB1+RELA complex induces transcription of SLC2A4 [ExTRI; PMID 22713545, 22735681, 23167795, 23462193]
- NFKB1+RELB complex induces transcription of SLC2A4 [ExTRI; PMID 22713545, 22735681, 23167795, 23462193]
- NFKB2 complex induces transcription of SLC2A4 [ExTRI; PMID 22713545, 22735681, 23167795, 23462193]
- NFKB2+REL complex induces transcription of SLC2A4 [ExTRI; PMID 22713545, 22735681, 23167795, 23462193]
- NFKB2+RELA complex induces transcription of SLC2A4 [ExTRI; PMID 22713545, 22735681, 23167795, 23462193]
- NFKB2+RELB complex induces transcription of SLC2A4 [ExTRI; PMID 22713545, 22735681, 23167795, 23462193]
- NR1H3 (Oxysterols receptor LXR-alpha) induces transcription of SLC2A4 [ExTRI; PMID 12697904, 12970362, 20103707, 22403301]
- REL complex induces transcription of SLC2A4 [ExTRI; PMID 22713545, 22735681, 23167795, 23462193]
- RELA complex induces transcription of SLC2A4 [ExTRI; PMID 22713545, 22735681, 23167795, 23462193]
- RELA+RELB complex induces transcription of SLC2A4 [ExTRI; PMID 22713545, 22735681, 23167795, 23462193]
- RELB complex induces transcription of SLC2A4 [ExTRI; PMID 22713545, 22735681, 23167795, 23462193]
- REL+RELA complex induces transcription of SLC2A4 [ExTRI; PMID 22713545, 22735681, 23167795, 23462193]
- REL+RELB complex induces transcription of SLC2A4 [ExTRI; PMID 22713545, 22735681, 23167795, 23462193]
- CEBPG (CCAAT/enhancer-binding protein gamma) induces transcription of SLC2A4 [ExTRI; PMID 16754198, 1681537, 2404278]
- ESR1 (Estrogen receptor) induces transcription of SLC2A4 [ExTRI, GEREDB; PMID 16423895, 19366879, 23167795]
- THRA (Thyroid hormone receptor alpha) induces transcription of SLC2A4 [ExTRI; PMID 11718554, 18957617, 9048629]
- EPAS1 (Endothelial PAS domain-containing protein 1) induces transcription of SLC2A4 [ExTRI, GEREDB; PMID 15258146, 17202795]
- ESR2 (Estrogen receptor beta) induces transcription of SLC2A4 [ExTRI, GEREDB; PMID 19366879, 22016564]
- MEF2D (Myocyte-specific enhancer factor 2D) induces transcription of SLC2A4 [ExTRI; PMID 18326493, 18957617]
- NRF1 (Nuclear respiratory factor 1) induces transcription of SLC2A4 [ExTRI, GEREDB; PMID 12958173, 18222924]
- TFAP2A (Transcription factor AP-2-alpha) induces transcription of SLC2A4 [ExTRI; PMID 7574486, 9786898]
- ATF6 (Cyclic AMP-dependent transcription factor ATF-6 alpha) represses transcription of SLC2A4 [ExTRI, GEREDB; PMID 20165829]
- CEBPB (CCAAT/enhancer-binding protein beta) induces transcription of SLC2A4 [ExTRI; PMID 16461467]
- DNMT1 (DNA (cytosine-5)-methyltransferase 1) induces transcription of SLC2A4 [ExTRI; PMID 22735681]
- EBF1 (Transcription factor COE1) induces transcription of SLC2A4 [ExTRI; PMID 11696544]
- HIF1A (Hypoxia-inducible factor 1-alpha) induces transcription of SLC2A4 [ExTRI; PMID 18957617]
- NR0B2 (Nuclear receptor subfamily 0 group B member 2) induces transcription of SLC2A4 [ExTRI; PMID 21952243]
- NR2F2 (COUP transcription factor 2) induces transcription of SLC2A4 [ExTRI; PMID 21119012]
- NR4A3 (Nuclear receptor subfamily 4 group A member 3) induces transcription of SLC2A4 [ExTRI; PMID 24022864]
- PAX3 (Paired box protein Pax-3) induces transcription of SLC2A4 [ExTRI; PMID 12414908]
- PLAGL1 (Zinc finger protein PLAGL1) induces transcription of SLC2A4 [ExTRI; PMID 20363751]
- SP1 (Transcription factor Sp1) induces transcription of SLC2A4 [ExTRI; PMID 22016564]
- ZNF354C (Zinc finger protein 354C) induces transcription of SLC2A4 [ExTRI; PMID 12426306]
- Transcription factors without a cited paper, each regulates transcription of SLC2A4: CTCF, E2F4, EGR1, ETS1, FOXA1 [PAZAR, DoRothEA confidence D]